Thiamine diphosphate biosynthesis in Methanobrevibacter oralis

Class: Cofactor biosynthesis. Proteins placed by automatic annotation (unreviewed entries).

Sub-pathway: 4-methyl-5-(2-phosphoethyl)-thiazole from 5-(2-hydroxyethyl)-4-methylthiazole
Step 1 of 1: hydroxyethylthiazole kinase (EC 2.7.1.50). Genes: thiM (MBORA_05510, A0A162FQK4)
  5-(2-hydroxyethyl)-4-methylthiazole + ATP = 4-methyl-5-(2-phosphooxyethyl)-thiazole + ADP + H(+) [RHEA:24212]

Sub-pathway: thiamine phosphate from 4-amino-2-methyl-5-diphosphomethylpyrimidine and 4-methyl-5-(2-phosphoethyl)-thiazole
Step 1 of 1: thiamine phosphate synthase (EC 2.5.1.3). Genes: thiE (MBORA_05520, A0A166BPE4)
  2-(2-carboxy-4-methylthiazol-5-yl)ethyl phosphate + 4-amino-2-methyl-5-(diphosphooxymethyl)pyrimidine + 2 H(+) = thiamine phosphate + CO2 + diphosphate [RHEA:47848]
  2-[(2R,5Z)-2-carboxy-4-methylthiazol-5(2H)-ylidene]ethyl phosphate + 4-amino-2-methyl-5-(diphosphooxymethyl)pyrimidine + 2 H(+) = thiamine phosphate + CO2 + diphosphate [RHEA:47844]
  4-methyl-5-(2-phosphooxyethyl)-thiazole + 4-amino-2-methyl-5-(diphosphooxymethyl)pyrimidine + H(+) = thiamine phosphate + diphosphate [RHEA:22328]

Sub-pathway: thiamine diphosphate from thiamine phosphate
Step 1 of 1: thiamine-phosphate kinase (EC 2.7.4.16). Genes: thiL_1 (MBORA_10880, A0A166B0V4)
  thiamine phosphate + ATP = thiamine diphosphate + ADP [RHEA:15913]

Not placed at a step:
Member: tRNA uracil 4-sulfurtransferase (EC 2.8.1.4). Genes: thiI (MBORA_15580, A0A165ZY45)
  [ThiI sulfur-carrier protein]-S-sulfanyl-L-cysteine + a uridine in tRNA + 2 reduced [2Fe-2S]-[ferredoxin] + ATP + H(+) = [ThiI sulfur-carrier protein]-L-cysteine + a 4-thiouridine in tRNA + 2 oxidized [2Fe-2S]-[ferredoxin] + AMP + diphosphate [RHEA:24176]
  [ThiS sulfur-carrier protein]-C-terminal Gly-Gly-AMP + S-sulfanyl-L-cysteinyl-[cysteine desulfurase] + AH2 = [ThiS sulfur-carrier protein]-C-terminal-Gly-aminoethanethioate + L-cysteinyl-[cysteine desulfurase] + A + AMP + 2 H(+) [RHEA:43340]
Member: phosphomethylpyrimidine synthase (EC 4.1.99.17). Genes: thiC_2 (MBORA_15250, A0A165ZX78), thiC_1 (MBORA_02270, A0A166BWW4)
  5-amino-1-(5-phospho-beta-D-ribosyl)imidazole + S-adenosyl-L-methionine = 4-amino-2-methyl-5-(phosphooxymethyl)pyrimidine + CO + 5'-deoxyadenosine + formate + L-methionine + 3 H(+) [RHEA:24840]
